Organism: Sphingomonas cavernae. Proteins placed by automatic annotation (unreviewed entries).

Sub-pathway: menaquinol from 1,4-dihydroxy-2-naphthoate
Step 2 of 2: demethylmenaquinone methyltransferase (EC 2.1.1.163); 2-methoxy-6-polyprenyl-1,4-benzoquinol methylase (EC 2.1.1.201). Genes: ubiE (D3876_12165, A0A418WLT4)
  a 2-demethylmenaquinol + S-adenosyl-L-methionine = a menaquinol + S-adenosyl-L-homocysteine + H(+) [RHEA:42640]
  a 2-methoxy-6-(all-trans-polyprenyl)benzene-1,4-diol + S-adenosyl-L-methionine = a 5-methoxy-2-methyl-3-(all-trans-polyprenyl)benzene-1,4-diol + S-adenosyl-L-homocysteine + H(+) [RHEA:28286]

Pathway: menaquinone biosynthesis (quinol/quinone metabolism) in Sphingomonas cavernae.
